Galactose metabolism in Rhizobacter terrae

Class: Carbohydrate metabolism. Proteins placed by automatic annotation (unreviewed entries).

Member: galactokinase (EC 2.7.1.6). Genes: galK (DZC73_00075, A0A3N7HWV0)
  alpha-D-galactose + ATP = alpha-D-galactose 1-phosphate + ADP + H(+) [RHEA:13553]
Member: UDP-glucose--hexose-1-phosphate uridylyltransferase (EC 2.7.7.12). Genes: DZC73_00070 (A0A3N7HT90)
  alpha-D-galactose 1-phosphate + UDP-alpha-D-glucose = alpha-D-glucose 1-phosphate + UDP-alpha-D-galactose [RHEA:13989]
Member: UDP-glucose 4-epimerase (EC 5.1.3.2). Genes: galE (DZC73_04685, A0A3N7K5Z4)
  UDP-alpha-D-glucose = UDP-alpha-D-galactose [RHEA:22168]
